Purine salvage in Aquicella siphonis SGT-108

Genome GCF_902459485.1 (Gammaproteobacteria); 2 of 5 orthologous groups present.

- XapA, Purine nucleoside phosphorylase (COG0005; EC 2.4.2.1): AQULUS_RS10555 (WP_232051883.1, 277 aa)
  (1) a purine D-ribonucleoside + phosphate = a purine nucleobase + alpha-D-ribose 1-phosphate. (2) a purine 2'-deoxy-D-ribonucleoside + phosphate = a purine nucleobase + 2-deoxy-alpha-D-ribose 1-phosphate
- HptA, Hypoxanthine-guanine phosphoribosyltransferase (COG0634; EC 2.4.2.8): AQULUS_RS05880 (WP_148339156.1, 185 aa)
  IMP + diphosphate = hypoxanthine + 5-phospho-alpha-D-ribose 1-diphosphate
Not found in this genome: DeoD (COG0813), Apt (COG0503), Hpt1 (COG2236)
